AGORA2 Capnocytophaga sp oral taxon 329 str F0087: Ubiquinone and other terpenoid-quinone biosynthesis
Organism: Capnocytophaga sp oral taxon 329 str F0087
19 reactions and 5 genes.

- chorismate -> 4-hydroxybenzoate + Pyruvate in the cytosol. Chorismate pyruvate lyase (EC 4.1.3.40), no gene assigned.
- 4-hydroxybenzoate + all-trans-Octaprenyl diphosphate -> 3-Octaprenyl-4-hydroxybenzoate + Diphosphate in the cytosol. Hydroxybenzoate octaprenyltransferase (EC 2.5.1.39), no gene assigned.
- 3-Octaprenyl-4-hydroxybenzoate + H+ -> 2-Octaprenylphenol + CO2 in the cytosol. Octaprenyl-hydroxybenzoate decarboxylase (EC 4.1.1.-), no gene assigned.
- 2-Octaprenylphenol + 2 ATP + 3 H2O + NAD+ -> 2-Octaprenyl-6-hydroxyphenol + 2 ADP + 3 H+ + NADH + 2 phosphate in the cytosol. 2-Octaprenylphenol hydroxylase (anaerobic), no gene assigned.
- 2-Octaprenyl-6-hydroxyphenol + S-Adenosyl-L-methionine -> 2-Octaprenyl-6-methoxyphenol + S-Adenosyl-L-homocysteine + H+ in the cytosol. 2-octaprenyl-6-hydroxyphenol methylase (EC 2.1.1.222, 2.1.1.64), no gene assigned.
- 2-Octaprenyl-6-methoxyphenol + 2 ATP + 3 H2O + NAD+ -> 2-Octaprenyl-6-methoxy-1,4-benzoquinol + 2 ADP + 3 H+ + NADH + 2 phosphate in the cytosol. 2-octaprenyl-6-methoxyphenol hydroxylase (anaerobic) (EC 1.14.13.-), no gene assigned.
- 2-Octaprenyl-6-methoxy-1,4-benzoquinol + S-Adenosyl-L-methionine -> 2-Octaprenyl-3-methyl-6-methoxy- 1,4-benzoquinol + S-Adenosyl-L-homocysteine + H+ in the cytosol. 2-Octaprenyl-6-methoxy-benzoquinol methylase (EC 2.1.1.201), no gene assigned.
- 2-Octaprenyl-3-methyl-6-methoxy- 1,4-benzoquinol + 2 ATP + 3 H2O + NAD+ -> 2-Octaprenyl-3-methyl-5-hydroxy-6-methoxy-1,4-benzoquinol + 2 ADP + 3 H+ + NADH + 2 phosphate in the cytosol. 2-Octaprenyl-3-methyl-6-methoxy-1,4-benzoquinol hydroxylase (anaerobic) (EC 1.14.13.-), no gene assigned.
- 2-Octaprenyl-3-methyl-5-hydroxy-6-methoxy-1,4-benzoquinol + S-Adenosyl-L-methionine -> S-Adenosyl-L-homocysteine + H+ + Ubiquinol-8 in the cytosol. 3-Dimethylubiquinonol 3-methyltransferase (EC 2.1.1.64), no gene assigned.
- S-Adenosyl-L-homocysteine + H+ + Menaquinone 7 -> 2-Demethylmenaquinone 7 + S-Adenosyl-L-methionine in the cytosol. S-adenosylmethione:2-demthylmenaquinone methyltransferase (menaquinone 7), reversed (EC 2.1.1.163), no gene assigned.
- 2-Demethylmenaquinone 7 + CO2 + NADH + Diphosphate -> 1,4-Dihydroxy-2-naphthoate + all-trans-Heptaprenyl diphosphate + NAD+ in the cytosol. 1,4-dihydroxy-2-naphthoate polyprenyltransferase (EC 2.5.1.74), no gene assigned.
- 1,4-Dihydroxy-2-naphthoate + H+ + all-trans-Octaprenyl diphosphate -> 2-Demethylmenaquinol 8 + CO2 + Diphosphate in the cytosol. 1,4-dihydroxy-2-naphthoate octaprenyltransferase (EC 2.5.1.74), no gene assigned.
- 2-Demethylmenaquinol 8 + S-Adenosyl-L-methionine -> S-Adenosyl-L-homocysteine + H+ + Menaquinol 8 in the cytosol. S-adenosylmethione:2-demthylmenaquinole methyltransferase (menaquinone 8) (EC 2.1.1.163), no gene assigned.
- chorismate <-> Isochorismate in the cytosol. isochorismate synthase (EC 5.4.99.6), encoded by HMPREF9074_RS10030.
- 2-Oxoglutarate + H+ + Isochorismate -> 2-Succinyl-5-enolpyruvyl-6-hydroxy-3-cyclohexene-1-carboxylate + CO2 in the cytosol. 2-succinyl-5-enolpyruvyl-6-hydroxy-3-cyclohexene-1-carboxylic-acid synthase (EC 2.2.1.9), encoded by HMPREF9074_RS07700.
- 2-Succinyl-6-hydroxy-2,4-cyclohexadiene-1-carboxylate -> H2O + o-Succinylbenzoate in the cytosol. O-succinylbenzoate-CoA synthase (EC 4.2.1.-), encoded by HMPREF9074_RS04195.
- ATP + CoA + o-Succinylbenzoate -> AMP + Diphosphate + O-Succinylbenzoyl-CoA in the cytosol. o-succinylbenzoate-CoA ligase (EC 6.2.1.26), encoded by HMPREF9074_RS08430.
- H+ + O-Succinylbenzoyl-CoA -> 1,4-Dihydroxy-2-naphthoyl-CoA + H2O in the cytosol. 1,4-dihydroxy-2-naphthoyl-CoA synthase, encoded by HMPREF9074_RS02355.
- O-Succinylbenzoyl-CoA -> CoA + 1,4-Dihydroxy-2-naphthoate in the cytosol. naphthoate synthase (EC 4.1.3.36), encoded by HMPREF9074_RS02355.

Genes: HMPREF9074_RS02355, HMPREF9074_RS10030, HMPREF9074_RS07700, HMPREF9074_RS08430, HMPREF9074_RS04195